Organism: Blastochloris tepida. Proteins placed by automatic annotation (unreviewed entries).

Sub-pathway: GMP from XMP (L-Gln route)
Step 1 of 1: GMP synthase (glutamine-hydrolyzing) (EC 6.3.5.2). Genes: guaA (BLTE_26690, A0A348G351)
  XMP + L-glutamine + ATP + H2O = GMP + L-glutamate + AMP + diphosphate + 2 H(+) [RHEA:11680]

Pathway: GMP biosynthesis (purine metabolism) in Blastochloris tepida.
